A KEGG organism pathway
Organism: Mycobacterium antarcticum (Prokaryotes > Bacteria > Actinomycetota > Mycolicibacterium)
Derived from the reference map by orthology, which does not show that the pathway is active here.
Only part of this genome's gene assignments is listed here.

Reactions
  dTDP-glucose => dTDP-4-oxo-6-deoxy-D-glucose. dTDP-glucose <=> dTDP-4-oxo-6-deoxy-D-glucose + H2O (R06513, EC 4.2.1.46). Catalysed by dTDP-glucose 4,6-dehydratase: rmlB (TUM20985_46460).

This pathway is Acarbose and validamycin biosynthesis - Mycobacterium antarcticum.
KEGG pathway myq00525
Class: Metabolism > Biosynthesis of other secondary metabolites
